EMBL GEMs Coprobacter secundus 177: Cofactor and Prosthetic Group Biosynthesis
Organism: Coprobacter secundus 177
87 reactions and 67 genes.
The model file names no subsystems; reactions are grouped by the subsystem or pathway that their identifiers have in BiGG, VMH, KEGG or MetaCyc, so a group may be only a fragment of its pathway.

1. 4-amino-4-deoxychorismate synthase (ADCS), EC 2.6.1.85
   Chorismate + L-Glutamine → 4-amino-4-deoxychorismate + L-Glutamate  (cytosol)

2. 4-aminobenzoate synthase (ADCL), EC 4.1.3.38
   4-amino-4-deoxychorismate → 4-Aminobenzoate + H+ + Pyruvate  (cytosol)
   Genes: WP_044230727.1

3. Dihydropteroate synthase (DHPS2), EC 2.5.1.15
   4-Aminobenzoate + 6-hydroxymethyl-dihydropterin pyrophosphate → Dihydropteroate + Diphosphate  (cytosol)
   Genes: WP_044230675.1

4. Dihydrofolate synthase (DHFS), EC 6.3.2.17
   ATP + Dihydropteroate + L-Glutamate → ADP + 7,8-Dihydrofolate + H+ + Phosphate  (cytosol)
   Genes: WP_044230221.1 or WP_044230675.1

5. Dihydrofolate reductase (DHFR), EC 1.5.1.3
   7,8-Dihydrofolate + H+ + NADPH ⇌ NADP+ + 5,6,7,8-Tetrahydrofolate  (cytosol)
   Genes: WP_044227498.1

6. 1-deoxy-D-xylulose 5-phosphate synthase (DXPS), EC 2.2.1.7
   Glyceraldehyde 3-phosphate + H+ + Pyruvate → CO2 + 1-deoxy-D-xylulose 5-phosphate  (cytosol)
   Genes: WP_044230553.1

7. 1-deoxy-D-xylulose reductoisomerase (DXPRIi), EC 1.1.1.267
   1-deoxy-D-xylulose 5-phosphate + H+ + NADPH → 2-C-methyl-D-erythritol 4-phosphate + NADP+  (cytosol)
   Genes: WP_044230183.1

8. 2-C-methyl-D-erythritol 4-phosphate cytidylyltransferase (MEPCT), EC 2.7.7.60
   2-C-methyl-D-erythritol 4-phosphate + CTP + H+ → 4-(cytidine 5'-diphospho)-2-C-methyl-D-erythritol + Diphosphate  (cytosol)
   Genes: WP_044229490.1

9. 4-(cytidine 5'-diphospho)-2-C-methyl-D-erythritol kinase (CDPMEK), EC 2.7.1.148
   4-(cytidine 5'-diphospho)-2-C-methyl-D-erythritol + ATP → 2-phospho-4-(cytidine 5'-diphospho)-2-C-methyl-D-erythritol + ADP + H+  (cytosol)
   Genes: WP_044228309.1

10. 2-C-methyl-D-erythritol 2,4-cyclodiphosphate synthase (MECDPS), EC 4.6.1.12
   2-phospho-4-(cytidine 5'-diphospho)-2-C-methyl-D-erythritol → 2-C-methyl-D-erythritol 2,4-cyclodiphosphate + CMP  (cytosol)
   Genes: WP_044224880.1

11. Pyridoxine 5'-phosphate synthase (PDX5PS)
   1-deoxy-D-xylulose 5-phosphate + NAD+ + O-Phospho-4-hydroxy-L-threonine → CO2 + H+ + 2 H2O + NADH + Pyridoxine 5'-phosphate + Phosphate  (cytosol)
   Genes: WP_021931416.1 and WP_044230614.1

12. Pyridoxine 5'-phosphate oxidase (PDX5POi), EC 1.4.3.5
   O2 + Pyridoxine 5'-phosphate → Hydrogen peroxide + Pyridoxal 5'-phosphate  (cytosol)
   Genes: WP_044224651.1

13. D-alanine transaminase (ALATA_D2)
   D-Alanine + Pyridoxal 5'-phosphate → Pyridoxamine 5'-phosphate + Pyruvate  (cytosol)
   Genes: WP_044227587.1

14. Pyridoxamine 5'-phosphate oxidase (PYAM5PO), EC 1.4.3.5
   H2O + O2 + Pyridoxamine 5'-phosphate → Hydrogen peroxide + Ammonium + Pyridoxal 5'-phosphate  (cytosol)
   Genes: WP_044224651.1

15. Alanine transaminase (ALATA_L2)
   L-Alanine + Pyridoxal 5'-phosphate → Pyridoxamine 5'-phosphate + Pyruvate  (cytosol)
   Genes: WP_044227587.1

16. Pyridoxal 5-phosphate phosphatase (PYDXPP), EC 3.1.3.74
   H2O + Pyridoxal 5'-phosphate → Phosphate + Pyridoxal  (cytosol)
   Genes: WP_044230216.1

17. Pyridoxal kinase (PYDXK), EC 2.7.1.35
   ATP + Pyridoxal → ADP + H+ + Pyridoxal 5'-phosphate  (cytosol)

18. Pyridoxine 5-phosphate phosphatase (PDXPP), EC 3.1.3.74
   H2O + Pyridoxine 5'-phosphate → Phosphate + Pyridoxine  (cytosol)
   Genes: WP_044230216.1

19. Thiazole phosphate synthesis (THZPSN)
   ATP + L-Cysteine + 1-deoxy-D-xylulose 5-phosphate + L-Tyrosine → 4-Methyl-5-(2-phosphoethyl)-thiazole + L-Alanine + AMP + CO2 + H+ + H2O + Diphosphate + 4-Hydroxy-benzyl alcohol  (cytosol)

20. Thiamine-phosphate diphosphorylase (TMPPP), EC 2.5.1.3
   2-Methyl-4-amino-5-hydroxymethylpyrimidine diphosphate + 4-Methyl-5-(2-phosphoethyl)-thiazole + H+ → Diphosphate + Thiamin monophosphate  (cytosol)
   Genes: WP_044231070.1 or WP_044231085.1

21. Thiamine-phosphate kinase (TMPK), EC 2.7.4.16
   ATP + Thiamin monophosphate → ADP + Thiamine diphosphate  (cytosol)
   Genes: WP_082002334.1

22. O-Phospho-4-hydroxy-L-threonine:2-oxoglutarate aminotransferase (OHPBAT), EC 2.6.1.52
   L-Glutamate + 2-Oxo-3-hydroxy-4-phosphobutanoate ⇌ 2-Oxoglutarate + O-Phospho-4-hydroxy-L-threonine  (cytosol)
   Genes: WP_044230468.1

23. 4-Hydroxy-L-threonine synthase (4HTHRS), EC 4.2.3.1
   H2O + O-Phospho-4-hydroxy-L-threonine → 4-Hydroxy-L-threonine + Phosphate  (cytosol)
   Genes: WP_044224611.1

24. 4-Hydroxy-L-threonine kinase (4HTHRK), EC 2.7.1
   4-Hydroxy-L-threonine + ATP → ADP + H+ + O-Phospho-4-hydroxy-L-threonine  (cytosol)

25. 4-amino-2-methyl-5-phosphomethylpyrimidine synthetase (AMPMS)
   5-amino-1-(5-phospho-D-ribosyl)imidazole + H2O → 4-Amino-2-methyl-5-phosphomethylpyrimidine + 2 Formate + 4 H+  (cytosol)
   Genes: WP_044231074.1

26. Phosphomethylpyrimidine kinase (PMPK), EC 2.7.4.7
   4-Amino-2-methyl-5-phosphomethylpyrimidine + ATP → 2-Methyl-4-amino-5-hydroxymethylpyrimidine diphosphate + ADP  (cytosol)
   Genes: WP_044231085.1

27. 4-amino-2-methyl-5-phosphomethylpyrimidine synthetase (AMPMS2)
   5-amino-1-(5-phospho-D-ribosyl)imidazole + H2O + NAD+ → 4-Amino-2-methyl-5-phosphomethylpyrimidine + 2 Formate + 3 H+ + NADH  (cytosol)
   Genes: WP_044231074.1

28. Aspartate 1-decarboxylase (ASP1DC), EC 4.1.1.15
   L-Aspartate + H+ → Beta-Alanine + CO2  (cytosol)
   Genes: WP_021932076.1

29. Pantothenate synthase (PANTS), EC 6.3.2.1
   Beta-Alanine + ATP + (R)-Pantoate → AMP + H+ + (R)-Pantothenate + Diphosphate  (cytosol)
   Genes: WP_044225410.1

30. Pantothenate kinase (PNTK), EC 2.7.1.33
   ATP + (R)-Pantothenate → D-4'-Phosphopantothenate + ADP + H+  (cytosol)
   Genes: WP_021929677.1 or WP_044228158.1

31. Phosphopantothenate-cysteine ligase (PPNCL2), EC 6.3.2.5
   D-4'-Phosphopantothenate + CTP + L-Cysteine → N-((R)-4-Phosphopantothenoyl)-L-cysteine + CMP + H+ + Diphosphate  (cytosol)
   Genes: WP_044227911.1

32. Phosphopantothenoylcysteine decarboxylase (PPCDC), EC 4.1.1.36
   N-((R)-4-Phosphopantothenoyl)-L-cysteine + H+ → CO2 + Pantetheine 4'-phosphate  (cytosol)
   Genes: WP_044227911.1

33. Pantetheine-phosphate adenylyltransferase (PTPATi), EC 2.7.7.3
   ATP + H+ + Pantetheine 4'-phosphate → Dephospho-CoA + Diphosphate  (cytosol)
   Genes: WP_044230370.1

34. Dephospho-CoA kinase (DPCOAK), EC 2.7.1.24
   ATP + Dephospho-CoA → ADP + CoA + H+  (cytosol)
   Genes: WP_044230075.1

35. L-aspartate oxidase (ASPO3)
   L-Aspartate + Ubiquinone-8 → H+ + Iminoaspartate + Ubiquinol-8  (cytosol)
   Genes: WP_044226639.1

36. Quinolinate synthase (QULNS), EC 2.5.1.72
   Dihydroxyacetone phosphate + Iminoaspartate → 2 H2O + Phosphate + Quinolinate  (cytosol)
   Genes: WP_044226550.1

37. Nicotinate-nucleotide diphosphorylase (carboxylating) (NNDPR), EC 2.4.2.19
   2 H+ + 5-Phospho-alpha-D-ribose 1-diphosphate + Quinolinate → CO2 + Nicotinate D-ribonucleotide + Diphosphate  (cytosol)
   Genes: WP_087880343.1

38. L-aspartate oxidase (ASPO4)
   L-Aspartate + Menaquinone 8 → H+ + Iminoaspartate + Menaquinol 8  (cytosol)
   Genes: WP_044226639.1

39. L-aspartate oxidase (ASPO5), EC 1.5.99
   L-Aspartate + Fumarate → H+ + Iminoaspartate + Succinate  (cytosol)
   Genes: WP_044226639.1

40. L-aspartate oxidase (ASPO6), EC 1.4.3.16
   L-Aspartate + O2 → H+ + Hydrogen peroxide + Iminoaspartate  (cytosol)
   Genes: WP_044226639.1

41. 3,4-Dihydroxy-2-butanone-4-phosphate synthase (DB4PS), EC 4.1.99.12
   D-Ribulose 5-phosphate → 3,4-dihydroxy-2-butanone 4-phosphate + Formate + H+  (cytosol)
   Genes: WP_044224555.1 or WP_044229450.1

42. Riboflavin synthase (RBFSa), EC 2.5.1.78
   4-(1-D-Ribitylamino)-5-aminouracil + 3,4-dihydroxy-2-butanone 4-phosphate → 6,7-Dimethyl-8-(1-D-ribityl)lumazine + 2 H2O + Phosphate  (cytosol)
   Genes: WP_044224921.1 or (WP_044224921.1 and WP_044227856.1)

43. Riboflavin synthase (RBFSb), EC 2.5.1.9
   2 6,7-Dimethyl-8-(1-D-ribityl)lumazine → 4-(1-D-Ribitylamino)-5-aminouracil + Riboflavin  (cytosol)
   Genes: WP_044224921.1 or (WP_044224921.1 and WP_044227856.1)

44. Riboflavin kinase (RBFK), EC 2.7.1.26
   ATP + Riboflavin → ADP + FMN + H+  (cytosol)
   Genes: WP_044226919.1

45. FMN adenylyltransferase (FMNAT), EC 2.7.7.2
   ATP + FMN + H+ → FAD + Diphosphate  (cytosol)
   Genes: WP_044226919.1

46. FMN reductase (FMNRx), EC 1.5.1.42
   FMN + H+ + NADH → Reduced FMN + NAD+  (cytosol)
   Genes: WP_044227722.1

47. 1-hydroxy-2-methyl-2-(E)-butenyl 4-diphosphate reductase (dmpp) (DMPPS), EC 1.17.1.2
   H+ + 1-hydroxy-2-methyl-2-(E)-butenyl 4-diphosphate + NADH → Dimethylallyl diphosphate + H2O + NAD+  (cytosol)
   Genes: WP_021930551.1 or WP_021930957.1

48. Dimethylallyltranstransferase (DMATT), EC 2.5.1.1
   Dimethylallyl diphosphate + Isopentenyl diphosphate → Geranyl diphosphate + Diphosphate  (cytosol)
   Genes: WP_021930554.1 or WP_044226660.1

49. Geranyltranstransferase (GRTT), EC 2.5.1.10
   Geranyl diphosphate + Isopentenyl diphosphate → Farnesyl diphosphate + Diphosphate  (cytosol)
   Genes: WP_021930554.1 or WP_044226660.1

50. Octaprenyl pyrophosphate synthase (OCTDPS), EC 2.5.1.90
   Farnesyl diphosphate + 5 Isopentenyl diphosphate → All-trans-Octaprenyl diphosphate + 5 Diphosphate  (cytosol)
   Genes: WP_044226660.1

51. 1,4-dihydroxy-2-naphthoate octaprenyltransferase (DHNAOT)
   1,4-Dihydroxy-2-naphthoate + All-trans-Octaprenyl diphosphate → 2-Demethylmenaquinone 8 + CO2 + H+ + Diphosphate  (cytosol)
   Genes: WP_044227863.1

52. 1,4-dihydroxy-2-naphthoate octaprenyltransferase (DHNAOT4), EC 2.5.1.74
   1,4-Dihydroxy-2-naphthoate + H+ + All-trans-Octaprenyl diphosphate → 2-Demethylmenaquinol 8 + CO2 + Diphosphate  (cytosol)
   Genes: WP_044227863.1

53. S-adenosylmethione:2-demthylmenaquinole methyltransferase (menaquinone 8) (AMMQLT8), EC 2.1.1.163
   2-Demethylmenaquinol 8 + S-Adenosyl-L-methionine → S-Adenosyl-L-homocysteine + H+ + Menaquinol 8  (cytosol)
   Genes: WP_044229468.1

54. Undecaprenyl diphosphate synthase (UDCPDPS), EC 2.5.1, 2.5.1.31, 2.5.1.
   Farnesyl diphosphate + 8 Isopentenyl diphosphate → 8 Diphosphate + Undecaprenyl diphosphate  (cytosol)
   Genes: WP_021930272.1

55. Isopentenyl-diphosphate D-isomerase (IPDDI), EC 5.3.3.2
   Isopentenyl diphosphate ⇌ Dimethylallyl diphosphate  (cytosol)
   Genes: WP_044225360.1

56. Erythrose 4-phosphate dehydrogenase (E4PD), EC 1.2.1.72
   D-Erythrose 4-phosphate + H2O + NAD+ ⇌ 4-Phospho-D-erythronate + 2 H+ + NADH  (cytosol)
   Genes: WP_021929502.1

57. Erythronate 4-phosphate (4per) dehydrogenase (PERD), EC 1.1.1.290
   4-Phospho-D-erythronate + NAD+ ⇌ H+ + NADH + 2-Oxo-3-hydroxy-4-phosphobutanoate  (cytosol)
   Genes: WP_044227078.1 or WP_044230467.1

58. GDP diphosphokinase (GDPDPK), EC 2.7.6.5
   ATP + GDP → AMP + H+ + Guanosine 3',5'-bis(diphosphate)  (cytosol)
   Genes: WP_021930547.1

59. Guanosine-3',5'-bis(diphosphate) 3'-diphosphatase (PPGPPDP), EC 3.1.7.2
   H2O + Guanosine 3',5'-bis(diphosphate) → GDP + Diphosphate  (cytosol)
   Genes: WP_021929423.1 or WP_021930547.1

60. GTP cyclohydrolase I (GTPCI), EC 3.5.4.16
   GTP + H2O → 2-Amino-4-hydroxy-6-(erythro-1,2,3-trihydroxypropyl)dihydropteridine triphosphate + Formate + H+  (cytosol)
   Genes: WP_044225837.1 or WP_044230283.1

61. Dihydroneopterin triphosphate pyrophosphatase (DNTPPA), EC 3.6.1.67
   2-Amino-4-hydroxy-6-(erythro-1,2,3-trihydroxypropyl)dihydropteridine triphosphate + H2O → Dihydroneopterin monophosphate + H+ + Diphosphate  (cytosol)
   Genes: WP_021931740.1 or WP_044230791.1

62. Dihydroneopterin monophosphate dephosphorylase (DNMPPA), EC 3.6.1.-
   Dihydroneopterin monophosphate + H2O → Dihydroneopterin + Phosphate  (cytosol)
   Genes: WP_044230791.1

63. Dihydroneopterin aldolase reversible (DHNPA2r), EC 4.1.2.25
   Dihydroneopterin ⇌ 6-hydroxymethyl dihydropterin + Glycolaldehyde  (cytosol)
   Genes: WP_044225601.1

64. 6-hydroxymethyl-dihydropterin pyrophosphokinase (HPPK2), EC 2.7.6.3
   6-hydroxymethyl dihydropterin + ATP → 6-hydroxymethyl-dihydropterin pyrophosphate + AMP + H+  (cytosol)
   Genes: WP_044226574.1

65. GTP cyclohydrolase II (25drapp) (GTPCII2), EC 3.5.4.25
   GTP + 3 H2O → 2,5-Diamino-6-(ribosylamino)-4-(3H)-pyrimidinone 5'-phosphate + Formate + 2 H+ + Diphosphate  (cytosol)
   Genes: WP_044224555.1

66. Diaminohydroxyphosphoribosylaminopryrimidine deaminase (25drapp) (DHPPDA2), EC 3.5.4.26
   2,5-Diamino-6-(ribosylamino)-4-(3H)-pyrimidinone 5'-phosphate + H+ + H2O → 5-Amino-6-(5'-phosphoribosylamino)uracil + Ammonium  (cytosol)

67. 5-amino-6-(5-phosphoribosylamino)uracil reductase (APRAUR), EC 1.1.1.193
   5-Amino-6-(5'-phosphoribosylamino)uracil + H+ + NADPH → 5-Amino-6-(5'-phosphoribitylamino)uracil + NADP+  (cytosol)
   Genes: WP_044224797.1

68. Pyrimidine phosphatase (PMDPHT), EC 3.1.3.-
   5-Amino-6-(5'-phosphoribitylamino)uracil + H2O → 4-(1-D-Ribitylamino)-5-aminouracil + Phosphate  (cytosol)

69. GTP diphosphokinase (GTPDPK), EC 2.7.6.5
   ATP + GTP → AMP + Guanosine 3'-diphosphate 5'-triphosphate + H+  (cytosol)
   Genes: WP_021930547.1

70. Guanosine 3'-diphosphate 5'-triphosphate 3'-diphosphatase (GDPTPDP), EC 3.1.7.2
   Guanosine 3'-diphosphate 5'-triphosphate + H2O → GTP + Diphosphate  (cytosol)
   Genes: WP_021929423.1 or WP_021930547.1

71. Hydroxymethylpyrimidine kinase (ATP) (HMPK1), EC 2.7.1.49
   4-Amino-5-hydroxymethyl-2-methylpyrimidine + ATP → 4-Amino-2-methyl-5-phosphomethylpyrimidine + ADP + H+  (cytosol)
   Genes: WP_044231085.1

72. Isochorismate synthase (ICHORS), EC 5.4.4.2
   Chorismate ⇌ Isochorismate  (cytosol)
   Genes: WP_052431383.1

73. 1-hydroxy-2-methyl-2-(E)-butenyl 4-diphosphate reductase (ipdp) (IPDPS), EC 1.17.1.2
   H+ + 1-hydroxy-2-methyl-2-(E)-butenyl 4-diphosphate + NADH → H2O + Isopentenyl diphosphate + NAD+  (cytosol)
   Genes: WP_021930551.1 or WP_021930957.1

74. 3-methyl-2-oxobutanoate hydroxymethyltransferase (MOHMT), EC 2.1.2.11
   3-Methyl-2-oxobutanoate + H2O + 5,10-Methylenetetrahydrofolate → 2-Dehydropantoate + 5,6,7,8-Tetrahydrofolate  (cytosol)
   Genes: WP_044231053.1

75. 2-dehydropantoate 2-reductase (DPR), EC 1.1.1.169
   2-Dehydropantoate + H+ + NADPH → NADP+ + (R)-Pantoate  (cytosol)

76. NAD diphosphatase (NADDP), EC 3.6.1.9
   H2O + NAD+ → AMP + 2 H+ + NMN  (cytosol)
   Genes: WP_021931740.1 or WP_044230572.1

77. Nicotinamide-nucleotide adenylyltransferase (NMNAT), EC 2.7.7.18
   ATP + H+ + NMN → NAD+ + Diphosphate  (cytosol)
   Genes: WP_021931740.1 or WP_044229393.1

78. NAD kinase (NADK), EC 2.7.1.23
   ATP + NAD+ → ADP + H+ + NADP+  (cytosol)
   Genes: WP_044230661.1

79. NAD synthase (nh3) (NADS1), EC 6.3.1.5
   ATP + Deamino-NAD+ + Ammonium → AMP + H+ + NAD+ + Diphosphate  (cytosol)
   Genes: WP_044228779.1 or WP_082002206.1

80. Nicotinamidase (NNAM), EC 3.5.1.19
   H2O + Nicotinamide → Nicotinate + Ammonium  (cytosol)

81. O-succinylbenzoate-CoA synthase (SUCBZS), EC 4.2.1.113
   2-Succinyl-6-hydroxy-2,4-cyclohexadiene-1-carboxylate → H2O + O-Succinylbenzoate  (cytosol)
   Genes: WP_044225428.1

82. O-succinylbenzoate-CoA ligase (SUCBZL), EC 6.2.1.26
   ATP + CoA + O-Succinylbenzoate → AMP + Diphosphate + O-Succinylbenzoyl-CoA  (cytosol)
   Genes: WP_044225425.1

83. 1,4-dihydroxy-2-napthoyl-CoA synthase (DHNCOAS)
   H+ + O-Succinylbenzoyl-CoA → 1,4-dihydroxy-2-napthoyl-CoA + H2O  (cytosol)
   Genes: WP_044225985.1

84. 1,4-dihydroxy-2-napthoyl-CoA thioesterase (DHNCOAT)
   1,4-dihydroxy-2-napthoyl-CoA + H2O → CoA + 1,4-Dihydroxy-2-naphthoate + H+  (cytosol)

85. Naphthoate synthase (NPHS), EC 4.1.3.36
   O-Succinylbenzoyl-CoA → CoA + 1,4-Dihydroxy-2-naphthoate  (cytosol)
   Genes: WP_044225985.1

86. Iron-sulfur cluster damage (peroxide, spontaneous) (FESD1s)
   2 [4Fe-4S] iron-sulfur cluster + 2 H+ + Hydrogen peroxide → 2 [3Fe-4S] damaged iron-sulfur cluster + 2 Fe3+ + 2 H2O  (cytosol)
   Genes: none (spontaneous)

87. Iron-sulfur cluster repair (FESR)
   [3Fe-4S] damaged iron-sulfur cluster + Fe2+ → [4Fe-4S] iron-sulfur cluster  (cytosol)
   Genes: WP_044227735.1